Organism: Vagococcus penaei CD276T, genome GCF_001998885.1 (Bacilli); 4 of 27 orthologous groups of one pathway present.

- GspE, Type II secretion system/type IV pilus assembly ATPase GspE/PulE/PilB (COG2804): BW732_RS05130 (WP_077275777.1, 319 aa)
- GspF, Type II secretion system/type IV pilus membrane platform protein GspF/PulF/PilC (COG1459): BW732_RS05125 (WP_077275776.1, 365 aa)
- GspO, Type II secretion system/type IV prepilin peptidase GspO/PulO/PilD (COG2165): BW732_RS05115 (WP_077275774.1, 149 aa)
- PilF, Type IV pilus assembly pilotin PilF, contains TPR repeats (COG3063): BW732_RS00720 (WP_077274989.1, 1090 aa), BW732_RS11110 (WP_077276799.1, 419 aa)
Not found in this genome: EpsS (COG6003), FimT (COG4970), GspC (COG3031), GspD (COG1450), GspL (COG4972), GspM (COG3166), GspN (COG6001), GspO (COG1989), GspS (COG6002), ComE (COG4796), PulJ (COG4795), PilO (COG3167), FimV (COG3170), PilA (COG4969), PilE (COG4968), PilJ (COG6004), PilT (COG2805), PilV (COG4967), PilW (COG4966), PilX (COG4726), PilY1 (COG3419), PilX2 (COG6006), PilY2 (COG6005)

Pathway or system: Type II secretion/Type IV pili.
